Adenosylcobalamin biosynthesis in Paraburkholderia atlantica

Class: Cofactor biosynthesis. Proteins placed by automatic annotation (unreviewed entries).

Sub-pathway: cob(II)yrinate a,c-diamide from precorrin-2 (aerobic route)
Step 1 of 10: precorrin-2 C(20)-methyltransferase (EC 2.1.1.130). Genes: HDG40_000189 (A0A7W8V3Y2)
  precorrin-2 + S-adenosyl-L-methionine = precorrin-3A + S-adenosyl-L-homocysteine + H(+) [RHEA:16841]

Sub-pathway: cob(II)yrinate a,c-diamide from sirohydrochlorin (anaerobic route)
Step 6 of 10: cobalt-precorrin-5B (C(1))-methyltransferase (EC 2.1.1.195). Genes: cbiD (HDG40_000185, A0A7W8Q1N4)
  Co-precorrin-5B + S-adenosyl-L-methionine = Co-precorrin-6A + S-adenosyl-L-homocysteine [RHEA:26285]

Sub-pathway: adenosylcobalamin from cob(II)yrinate a,c-diamide
Step 2 of 7: corrinoid adenosyltransferase (EC 2.5.1.17). Genes: HDG40_006737 (D5WH70)
  2 cob(II)yrinate a,c diamide + reduced [electron-transfer flavoprotein] + 2 ATP = 2 adenosylcob(III)yrinate a,c-diamide + 2 triphosphate + oxidized [electron-transfer flavoprotein] + 3 H(+) [RHEA:11528]
  2 cob(II)alamin + reduced [electron-transfer flavoprotein] + 2 ATP = 2 adenosylcob(III)alamin + 2 triphosphate + oxidized [electron-transfer flavoprotein] + 3 H(+) [RHEA:28671]
Step 5 of 7: adenosylcobinamide-phosphate guanylyltransferase (EC 2.7.7.62); adenosylcobinamide kinase (EC 2.7.1.156). Genes: HDG40_004563 (A0A6I1PXP0)
  adenosylcob(III)inamide phosphate + GTP + H(+) = adenosylcob(III)inamide-GDP + diphosphate [RHEA:22712]
  adenosylcob(III)inamide + GTP = adenosylcob(III)inamide phosphate + GDP + H(+) [RHEA:15765]
  adenosylcob(III)inamide + ATP = adenosylcob(III)inamide phosphate + ADP + H(+) [RHEA:15769]
Step 7 of 7: adenosylcobinamide-GDP ribazoletransferase (EC 2.7.8.26). Genes: cobS (HDG40_004568, A0A7W8Q9W2)
  alpha-ribazole + adenosylcob(III)inamide-GDP = adenosylcob(III)alamin + GMP + H(+) [RHEA:16049]
  alpha-ribazole 5'-phosphate + adenosylcob(III)inamide-GDP = adenosylcob(III)alamin 5'-phosphate + GMP + H(+) [RHEA:23560]

Not placed at a step:
Member: threonine-phosphate decarboxylase (EC 4.1.1.81). Genes: HDG40_004565 (A0A7W8Q9R9)
  O-phospho-L-threonine + H(+) = (R)-1-aminopropan-2-yl phosphate + CO2 [RHEA:11492]
Other members. Genes: cobD (HDG40_003032, A0A6I1Q2K7), HDG40_000183 (A0A7W8PWT0), HDG40_000188 (A0A7W8Q1G2), HDG40_000186 (A0A7W8Q1I6), HDG40_000184 (A0A7W8Q2D4), cobQ (HDG40_004562, A0A7W8Q9N1), cobD (HDG40_004564, A0A7W8QB06), HDG40_000190 (A0A7W8V3T0)
